D-gluconate degradation in Pan troglodytes

Class: Carbohydrate acid metabolism. Proteins placed by automatic annotation (unreviewed entries).

Member: gluconokinase (EC 2.7.1.12). Genes: IDNK (K7BIS1)
  D-gluconate + ATP = 6-phospho-D-gluconate + ADP + H(+) [RHEA:19433]
